Organism: Roseovarius spongiae. Proteins placed by automatic annotation (unreviewed entries).

Member: UDP-N-acetylglucosamine diphosphorylase (EC 2.7.7.23); glucosamine-1-phosphate N-acetyltransferase (EC 2.3.1.157). Genes: glmU (D6850_08970, A0A3A8B395)
  N-acetyl-alpha-D-glucosamine 1-phosphate + UTP + H(+) = UDP-N-acetyl-alpha-D-glucosamine + diphosphate [RHEA:13509]
  alpha-D-glucosamine 1-phosphate + acetyl-CoA = N-acetyl-alpha-D-glucosamine 1-phosphate + CoA + H(+) [RHEA:13725]
Member: UDP-3-O-(3-hydroxymyristoyl)glucosamine N-acyltransferase (EC 2.3.1.191). Genes: lpxD (D6850_10730, A0A3A8AUE3)
  a UDP-3-O-[(3R)-3-hydroxyacyl]-alpha-D-glucosamine + a (3R)-hydroxyacyl-[ACP] = a UDP-2-N,3-O-bis[(3R)-3-hydroxyacyl]-alpha-D-glucosamine + holo-[ACP] + H(+) [RHEA:53836]

Pathway: LPS lipid A biosynthesis (bacterial outer membrane biogenesis) in Roseovarius spongiae.
